L-ascorbate biosynthesis in Vigna unguiculata

Class: Cofactor biosynthesis. Proteins placed by automatic annotation (unreviewed entries).

Member: L-gulonolactone oxidase (EC 1.1.3.8). Genes: DEO72_LG5g1419 (A0A4D6LZT9), DEO72_LG7g1285 (A0A4D6MIF6), DEO72_LG8g519 (A0A4D6MLZ8), DEO72_LG10g1064 (A0A4D6NAE9), DEO72_LG11g351 (A0A4D6NJ62), DEO72_LG11g354 (A0A4D6NKA7)
  L-gulono-1,4-lactone + O2 = L-ascorbate + H2O2 + H(+) [RHEA:32363]
Other members. Genes: DEO72_LG9g406 (A0A4D6MVG3)
